Organism: Secale cereale
Source: MapMan bin assignment (PLAZA 5.0)

Genes assigned to this bin (1):
- GWHGASIY027197

MapMan bin: Protein modification > lipidation > Cys-linked prenylation > type-I protein prenyltransferase heterodimer > subunit alpha
Identifier: 18.3.2.1.1
Parent bin: Protein modification > lipidation > Cys-linked prenylation > type-I protein prenyltransferase heterodimer
